Organism: Zea mays

Inferred computationally, by protein orthology, from the curated rice pathway; names of forms and residue numbers follow that pathway's proteins.

Steps in order, forming a cycle whose starting point here is arbitrary:

(1) oxaloacetate + acetyl-CoA + H2O => citrate + CoA-SH
Reaction: OA + Ac-CoA + H2O -> CIT + CoA-SH
Takes place in: mitochondrial matrix
Catalysed by: Homologues of citrate synthase (LOC_OS02G10070.1), obsolete citrate (Si)-synthase activity (EC 2.3.3.1)
Where:
  OA = oxaloacetate(2-)
  Ac-CoA = acetyl-CoA(4-)
  CIT = citrate(3-)
  CoA-SH = coenzyme A(4-)
  Homologues of citrate synthase (LOC_OS02G10070.1) = any of LOC100280203, LOC100194338, LOC100279573
Follows, from another pathway: pyruvate + CoA-SH + NAD+ => acetyl-CoA + CO2 + NADH + H+
Leads to: step 2

(2) citrate <=> isocitrate
Reaction: CIT -> ISCIT
Takes place in: mitochondrial matrix
Catalysed by: Homologues of aconitate hydratase 2 (LOC_OS03G04410.1), aconitate hydratase activity (EC 4.2.1.3)
Where:
  ISCIT = D-threo-isocitrate(3-)
  Homologues of aconitate hydratase 2 (LOC_OS03G04410.1) = any of LOC100304315, LOC100304277
Leads to: step 3

(3) isocitrate + NAD+ => 2-oxoglutarate + CO2 + NADH + H+
Reaction: ISCIT + NAD+ -> 2OG + CO2 + NADH + H+
Takes place in: mitochondrial matrix
Catalysed by: IDH (NAD) complex, isocitrate dehydrogenase (NAD+) activity (EC 1.1.1.41)
Where:
  2OG = 2-oxoglutarate(2-)
  IDH (NAD) complex = complex of LOC542698, Homologues of IDH (NAD) c (LOC_OS01G16900.1)
  Homologues of IDH (NAD) c (LOC_OS01G16900.1) = any of LOC100283574, LOC103634490, LOC100191841
Leads to: step 4

(4) 2-oxoglutarate + coA-SH + NAD+ => succinyl-CoA + CO2 + NADH + H+
Reaction: 2OG + CoA-SH + NAD+ -> SUCC-CoA + CO2 + NADH + H+
Takes place in: mitochondrial matrix
Catalysed by: OGDH complex, obsolete oxoglutarate dehydrogenase (NAD+) activity (EC 1.2.1.105)
Where:
  SUCC-CoA = succinyl-CoA(5-)
  OGDH complex = complex of LOC100383412, Homologues of 2-oxoglutarate dehydrogenase E2 component putative, Homologues of LPDE3-1 (LOC_OS01G22520.1)
  Homologues of 2-oxoglutarate dehydrogenase E2 component putative = any of LOC100284269, LOC100280624
  Homologues of LPDE3-1 (LOC_OS01G22520.1) = any of LPDE3-1 (LOC_OS01G22520.1) (LOC100501719), LPDE3-1 (LOC_OS01G22520.1) (LOC103650140)
Leads to: step 5

(5) succinyl-CoA + ADP + orthophosphate => succinate + ATP + CoA-SH
Reaction: SUCC-CoA + ADP + Pi -> SUCCA + ATP + CoA-SH
Takes place in: mitochondrial matrix
Catalysed by: SCS dimer, succinate-CoA ligase (ADP-forming) activity (EC 6.2.1.5)
Where:
  SUCCA = succinate(2-)
  SCS dimer = complex of Homologues of SCS alpha (LOC_OS07G38970.1), Homologues of SCS beta (LOC_OS02G40830.1)
  Homologues of SCS alpha (LOC_OS07G38970.1) = any of LOC100216609, LOC100283329
  Homologues of SCS beta (LOC_OS02G40830.1) = any of LOC100284826, LOC100284286
Leads to: step 6

(6) succinate + ubiquinone => fumarate + ubiquinol
Reaction: SUCCA [mitochondrial matrix] + CoQ [mitochondrial inner membrane] -> FUMA [mitochondrial matrix] + QH2 [mitochondrial inner membrane]
Catalysed by: SDH complex [mitochondrial inner membrane], succinate dehydrogenase (quinone) activity (EC 1.3.5.1)
Where:
  CoQ = coenzyme Q10
  FUMA = fumarate(2-)
  QH2 = ubiquinol
  SDH complex = complex of Homologues of SDH1 (LOC_OS07G04240.1), LOC109944584, Homologues of SDH3-1 (LOC_OS02G02940.1), Ghost homologue of SDH4 (LOC_Os01g70980)
  Homologues of SDH1 (LOC_OS07G04240.1) = any of LOC100280324, LOC100279930
  Homologues of SDH3-1 (LOC_OS02G02940.1) = any of LOC100283351, LOC100281355
Leads to: step 7

(7) fumarate + H2O <=> malate
Reaction: FUMA + H2O -> MAL
Takes place in: mitochondrial matrix
Catalysed by: LOC100279871, fumarate hydratase activity (EC 4.2.1.2)
Where:
  MAL = (S)-malate(2-)
Leads to: step 8, step 9

(8) malate + NAD+ <=> oxaloacetate + NADH + H+
Reaction: MAL + NAD+ -> OA + NADH + H+
Takes place in: mitochondrial matrix
Catalysed by: MDH, L-malate dehydrogenase (NAD+) activity (EC 1.1.1.37)
Where:
  MDH = any of LOC100272900, Homologues of MDH2 (LOC_OS05G49880.1)
  Homologues of MDH2 (LOC_OS05G49880.1) = any of LOC100274264, LOC100273428
Leads to: step 1

(9) MAL [mitochondrial matrix]->PYR [mitochondrial matrix]
Reaction: MAL + NAD+ -> PYR + NADH + H+ + CO2
Takes place in: mitochondrial matrix
Catalysed by: Malate dehydrogenase (decarboxylating), malate dehydrogenase (decarboxylating) (NAD+) activity (EC 1.1.1.39)
Where:
  PYR = pyruvate
  Malate dehydrogenase (decarboxylating) = any of LOC100501486, LOC100191942

Genes (29): LOC100191841, LOC100191942, LOC100194338, LOC100216609, LOC100272900, LOC100273428, LOC100274264, LOC100279573, LOC100279871, LOC100279930, LOC100280203, LOC100280324, LOC100280624, LOC100281355, LOC100283329, LOC100283351, LOC100283574, LOC100284269, LOC100284286, LOC100284826, LOC100304277, LOC100304315, LOC100383412, LOC100501486, LOC100501719, LOC103634490, LOC103650140, LOC109944584, LOC542698

Pathway: TCA cycle (plant)
Plant Reactome R-ZMA-1119533; GO: tricarboxylic acid cycle (GO:0006099)

Parent pathway: Generation of precursor metabolites and energy